A KEGG organism pathway
Organism: Burkholderia thailandensis E254 (Prokaryotes > Bacteria > Betaproteobacteria > Burkholderia)
Projected from a reference pathway through KEGG orthologs, so not all of it need apply to this organism.

## Genes
  BTN_339: bacterial transferase hexapeptide family protein [K03819; EC 2.3.1.-]
  cysE (BTN_3147): serine O-acetyltransferase [K00640; EC 2.3.1.30]
  BTN_4824: serine acetyltransferase family protein [K00640; EC 2.3.1.30]

Name of this pathway: Exopolysaccharide biosynthesis - Burkholderia thailandensis E254
KEGG pathway bthe00543
Class: Metabolism > Glycan biosynthesis and metabolism

Extracellular polysaccharides or exopolysaccharides (EPS) are diverse macromolecules synthesized by microorganisms and secreted into the surrounding environment. Major parts of biofilms for bacterial communities are formed by exopolysaccharides, such as colonic acid, alginate, Psl polysaccharide, poly-N-acetyl-glucosamine and vibrio polysaccharide. Other examples of EPSs include amylovoran and stewartan in plant-pathogenic bacteria, as well as industrially used xanthan.
